# Biosynthesis of various plant secondary metabolites - Metabacillus sediminis
KEGG pathway msee00999
Organism: Metabacillus sediminis (Prokaryotes > Bacteria > Bacilli > Metabacillus)
The steps and any description are KEGG's general ones. This genome's genes are matched to them by orthology.
Only part of this genome's gene assignments is listed here.
Class: Metabolism > Biosynthesis of other secondary metabolites

Reactions:
  L-Methionine => S-Adenosyl-L-methionine. Orthophosphate + Diphosphate + S-Adenosyl-L-methionine <=> ATP + L-Methionine + H2O (R00177, EC 2.5.1.6). Catalysed by S-adenosylmethionine synthetase: metK (WCV65_15995).
  cis-beta-D-Glucosyl-2-hydroxycinnamate => cis-2-Hydroxycinnamate. cis-beta-D-Glucosyl-2-hydroxycinnamate + H2O <=> cis-2-Hydroxycinnamate + D-Glucose (R04998, EC 3.2.1.21). Catalysed by beta-glucosidase: WCV65_20925.
  3-Dehydroshikimate => 3,5-Dehydroshikimate. 3-Dehydroshikimate + NADP+ <=> 3,5-Dehydroshikimate + NADPH + H+ (R12885, EC 1.1.1.25). Catalysed by shikimate dehydrogenase: aroE (WCV65_13925).
